Organism: Aquabacterium commune. Proteins placed by automatic annotation (unreviewed entries).

Sub-pathway: CO(2) and NH(3) from urea (urease route)
Step 1 of 1: urease (EC 3.5.1.5). Genes: ureC (EV672_103427, A0A4R6REZ1), ureA (EV672_103424, A0A4R6RF32), ureB (EV672_103426, A0A4R6RF48)
  urea + 2 H2O + H(+) = hydrogencarbonate + 2 NH4(+) [RHEA:20557]

Pathway: urea degradation (nitrogen metabolism) in Aquabacterium commune.
